1-deoxy-D-xylulose 5-phosphate biosynthesis in Fodinibius halophilus

Class: Metabolic intermediate biosynthesis. Proteins placed by automatic annotation (unreviewed entries).

Sub-pathway: 1-deoxy-D-xylulose 5-phosphate from D-glyceraldehyde 3-phosphate and pyruvate
Step 1 of 1: 1-deoxy-D-xylulose-5-phosphate synthase (EC 2.2.1.7). Genes: dxs (G3569_02975, A0A6M1SUR0)
  D-glyceraldehyde 3-phosphate + pyruvate + H(+) = 1-deoxy-D-xylulose 5-phosphate + CO2 [RHEA:12605]
